Protein lipoylation via endogenous pathway in Adhaeribacter arboris

Class: Protein modification. Proteins placed by automatic annotation (unreviewed entries).

Sub-pathway: protein N(6)-(lipoyl)lysine from octanoyl-[acyl-carrier-protein]
Step 1 of 2: lipoyl(octanoyl) transferase (EC 2.3.1.181). Genes: lipB (AHMF7605_15400, A0A2T2YH17)
  octanoyl-[ACP] + L-lysyl-[protein] = N(6)-octanoyl-L-lysyl-[protein] + holo-[ACP] + H(+) [RHEA:17665]
Step 2 of 2: lipoyl synthase (EC 2.8.1.8). Genes: lipA (AHMF7605_13175, A0A2T2YP58)
  [[Fe-S] cluster scaffold protein carrying a second [4Fe-4S](2+) cluster] + N(6)-octanoyl-L-lysyl-[protein] + 2 oxidized [2Fe-2S]-[ferredoxin] + 2 S-adenosyl-L-methionine + 4 H(+) = [[Fe-S] cluster scaffold protein] + N(6)-[(R)-dihydrolipoyl]-L-lysyl-[protein] + 4 Fe(3+) + 2 hydrogen sulfide + 2 5'-deoxyadenosine + 2 L-methionine + 2 reduced [2Fe-2S]-[ferredoxin] [RHEA:16585]
